Pathway: Biosynthesis of unsaturated fatty acids - Gulosibacter molinativorax
KEGG pathway gmn01040
Organism: Gulosibacter molinativorax (Prokaryotes > Bacteria > Actinomycetota > Gulosibacter)
Derived from the reference map by orthology, which does not show that the pathway is active here.
Class: Metabolism > Lipid metabolism

Reactions
* (6Z,9Z,12Z,15Z,18Z,21Z)-Tetracosahexaenoyl-CoA => (2E,6Z,9Z,12Z,15Z,18Z,21Z)-Tetracosaheptaenoyl-CoA. (6Z,9Z,12Z,15Z,18Z,21Z)-Tetracosahexaenoyl-CoA + Oxygen <=> (2E,6Z,9Z,12Z,15Z,18Z,21Z)-Tetracosaheptaenoyl-CoA + Hydrogen peroxide (R07934, EC 1.3.3.6). Catalysed by acyl-CoA oxidase: fadE (GMOLON4_2171).
* (6Z,9Z,12Z,15Z,18Z)-Tetracosapentaenoyl-CoA => (2E,6Z,9Z,12Z,15Z,18Z)-Tetracosahexaenoyl-CoA. (6Z,9Z,12Z,15Z,18Z)-Tetracosapentaenoyl-CoA + Oxygen <=> (2E,6Z,9Z,12Z,15Z,18Z)-Tetracosahexaenoyl-CoA + Hydrogen peroxide (R07950, EC 1.3.3.6). Catalysed by acyl-CoA oxidase: fadE.
* Palmitoyl-CoA => Hexadecanoic acid. Palmitoyl-CoA + H2O <=> CoA + Hexadecanoic acid (R01274, EC 3.1.2.20). Catalysed by acyl-CoA thioesterase II: tesB (GMOLON4_54).
